Organism: Rhodococcus wratislaviensis. Proteins placed by automatic annotation (unreviewed entries).

Sub-pathway: UDP-N-acetyl-alpha-D-glucosamine from N-acetyl-alpha-D-glucosamine 1-phosphate
Step 1 of 1: UDP-N-acetylglucosamine diphosphorylase (EC 2.7.7.23); glucosamine-1-phosphate N-acetyltransferase (EC 2.3.1.157). Genes: glmU (Rhow_001763, A0A402BYF7)
  N-acetyl-alpha-D-glucosamine 1-phosphate + UTP + H(+) = UDP-N-acetyl-alpha-D-glucosamine + diphosphate [RHEA:13509]
  alpha-D-glucosamine 1-phosphate + acetyl-CoA = N-acetyl-alpha-D-glucosamine 1-phosphate + CoA + H(+) [RHEA:13725]

Pathway: UDP-N-acetyl-alpha-D-glucosamine biosynthesis (nucleotide-sugar biosynthesis) in Rhodococcus wratislaviensis.
